Organism: Coffea canephora
Source: MapMan bin assignment (PLAZA 5.0)

Bifunctional 6-phosphofructo-2-kinase and fructose-2,6-bisphosphatase (1):
Cc01_g14510

MapMan bin: Carbohydrate metabolism > sucrose metabolism > regulation of sucrose/starch partitioning
Identifier: 3.1.5
Parent bin: Carbohydrate metabolism > sucrose metabolism
Child terms with annotated genes: Carbohydrate metabolism > sucrose metabolism > regulation of sucrose/starch partitioning > bifunctional 6-phosphofructo-2-kinase and fructose-2,6-bisphosphatase (1)
